DTTP biosynthesis in Aspergillus alliaceus

Class: Pyrimidine metabolism. Proteins placed by automatic annotation (unreviewed entries).

Member: thymidylate synthase (EC 2.1.1.45). Genes: TMP1 (ETB97_008303, A0A5N6FNE4)
  dUMP + (6R)-5,10-methylene-5,6,7,8-tetrahydrofolate = 7,8-dihydrofolate + dTMP [RHEA:12104]
